Transport reactions in Pongo abelii (part 5 of 20)
Subsystem of 9601 (GEMsforTrophicLevels), a genome-scale metabolic model of Pongo abelii. It holds 4114 reactions and 588 genes.

641. HMR_9014
   GSH [cytosol] => GSH [peroxisome]

642. HMR_1035
   GSH [cytosol] <=> GSH [endoplasmic reticulum]

643. Utilized Transport (r1493), EC 1.8.1.9
   GSH [cytosol] => GSH [extracellular]
   Evidence: PMID 15845416

644. HMR_4738
   2-aminoadipate 6-semialdehyde [cytosol] + L-2-aminoadipate [mitochondria] <=> 2-aminoadipate 6-semialdehyde [mitochondria] + L-2-aminoadipate [cytosol]

645. Transport of L-2-Aminoadipate (L2AADPtr)
   L-2-aminoadipate [extracellular] <=> L-2-aminoadipate [cytosol]

646. HMR_4977
   acetoacetate [cytosol] + H+ [cytosol] => acetoacetate [mitochondria] + H+ [mitochondria]
   Genes: SLC16A1
   Evidence: PMID 12739169, 18305372

647. Acetoacetate Intracellular Transport Unknown Mechanism (ACACtx), EC 2.3.1.16
   acetoacetate [cytosol] <=> acetoacetate [peroxisome]

648. HMR_5016
   (R)-3-hydroxybutanoate [cytosol] + H+ [cytosol] => (R)-3-hydroxybutanoate [mitochondria] + H+ [mitochondria]
   Genes: SLC16A1
   Evidence: PMID 12739169, 18305372

649. HMR_5015
   (R)-3-hydroxybutanoate [mitochondria] + H+ [inner mitochondria] => (R)-3-hydroxybutanoate [cytosol] + H+ [mitochondria]

650. HMR_8075
   2-hydroxybutyrate [extracellular] + H+ [extracellular] => 2-hydroxybutyrate [cytosol] + H+ [cytosol]
   Genes: SLC16A1 or SLC16A7 or SLC16A3

651. HMR_7685
   hydroxide [extracellular] + THF [cytosol] <=> hydroxide [cytosol] + THF [extracellular]
   Genes: SLC19A1
   Evidence: PMID 9602167

652. HMR_7686
   hydroxide [cytosol] + thiamin-P [extracellular] <=> hydroxide [extracellular] + thiamin-P [cytosol]
   Genes: SLC19A1
   Evidence: PMID 9602167

653. HMR_7687
   3 hydroxide [extracellular] + thiamin-PPP [cytosol] => 3 hydroxide [cytosol] + thiamin-PPP [extracellular]
   Genes: SLC19A1
   Evidence: PMID 9602167

654. Hydroxyprogesterone Transport, Antiport (APRGSTRNt1e)
   20alpha-hydroxy-4-pregnen-3-one [extracellular] + hydroxide [cytosol] <=> 20alpha-hydroxy-4-pregnen-3-one [cytosol] + hydroxide [extracellular]
   Genes: SLC19A1
   Evidence: PMID 17687501

655. HMR_7977
   20alpha-hydroxy-4-pregnen-3-one [cytosol] <=> 20alpha-hydroxy-4-pregnen-3-one [extracellular]

656. Hydroxyprogesterone Transport, Active (APRGSTRNABCt)
   20alpha-hydroxy-4-pregnen-3-one [extracellular] + ATP [cytosol] + H2O [cytosol] + Na+ [extracellular] => 20alpha-hydroxy-4-pregnen-3-one [cytosol] + ADP [cytosol] + H+ [cytosol] + Na+ [cytosol] + Pi [cytosol]
   Evidence: PMID 14980004

657. Transport of Trans-4-Coumarate, Extracellular (T4HCINNMte)
   4-coumarate [cytosol] + hydroxide [extracellular] <=> hydroxide [cytosol] + 4-coumarate [extracellular]
   Genes: SLC22A11
   Evidence: PMID 21538853, 17229912

658. Transport by Rfc into Extracellular Space (MLTHFte2)
   hydroxide [cytosol] + 5,10-methylene-THF [extracellular] <=> 5,10-methylene-THF [cytosol] + hydroxide [extracellular]
   Genes: SLC19A1
   Evidence: PMID 12852262

659. HMR_3950
   5,10-methylene-THF [cytosol] <=> 5,10-methylene-THF [mitochondria]

660. Transport by ABCa11 into Extracellular Space (MLTHFte1)
   5,10-methylene-THF [cytosol] + ATP [cytosol] + H2O [cytosol] => ADP [cytosol] + H+ [cytosol] + Pi [cytosol] + 5,10-methylene-THF [extracellular]
   Genes: ABCC2 or ABCC4 or ENSPPYG00000007135 or ABCC11 or ABCC5 or ABCB4
   Evidence: PMID 21568705

661. Transport by Pcet into Extracellular Space (MLTHFte)
   H+ [extracellular] + 5,10-methylene-THF [extracellular] => 5,10-methylene-THF [cytosol] + H+ [cytosol]
   Genes: SLC46A1
   Evidence: PMID 24653705, 23609145

662. Transport by Folr into Extracellular Space (MLTHFte3), EC 3.6.3.44
   5,10-methylene-THF [extracellular] => 5,10-methylene-THF [cytosol]
   Genes: FOLR3 or FOLR2
   Evidence: PMID 21568705

663. Thiamine Monophosphate Transport in via Anion Antiport (THMMPt4)
   H2O [cytosol] + thiamin-P [extracellular] <=> H2O [extracellular] + thiamin-P [cytosol]
   Genes: SLC19A1
   Evidence: PMID 10542220, 14770311

664. Thiamine Monophosphate Transport, Mitochondrial (THMMPtm)
   H2O [mitochondria] + thiamin-P [cytosol] <=> H2O [cytosol] + thiamin-P [mitochondria]
   Evidence: PMID 12014993, 9755848

665. Thiamine Monophosphate Transport (Passive - Red Blood Cell) (THMMPtrbc)
   thiamin-P [extracellular] <=> thiamin-P [cytosol]
   Evidence: PMID 21749716

666. Tetrahydrofolate Transport via Anion Antiport (THFt2)
   H2O [cytosol] + THF [extracellular] <=> H2O [extracellular] + THF [cytosol]
   Genes: SLC19A1
   Evidence: PMID 11375437, 14770311

667. HMR_3952
   THF [cytosol] <=> THF [mitochondria]

668. HMR_8134
   THF [cytosol] <=> THF [lysosome]

669. HMR_6524
   chloride [extracellular] + Na+ [extracellular] => chloride [cytosol] + Na+ [cytosol]
   Genes: SLC12A3

670. HMR_6526
   2 chloride [extracellular] + Na+ [extracellular] + NH4+ [extracellular] => 2 chloride [cytosol] + Na+ [cytosol] + NH4+ [cytosol]
   Genes: SLC12A1 or SLC12A2

671. HMR_6527
   chloride [extracellular] + NH4+ [extracellular] => chloride [cytosol] + NH4+ [cytosol]
   Genes: SLC12A6 or SLC12A4 or SLC12A7

672. HMR_8671
   chloride [extracellular] + 2 iodide [cytosol] => chloride [cytosol] + 2 iodide [extracellular]
   Genes: SLC26A4

673. HMR 6989 (HMR_6989)
   iodide [extracellular] + Na+ [extracellular] => iodide [cytosol] + Na+ [cytosol]
   Genes: SLC5A5

674. HMR_7739
   iodide [cytosol] => iodide [extracellular]
   Genes: SLC5A8

675. HMR_8924
   iodide [extracellular] + 2 Na+ [extracellular] => iodide [cytosol] + 2 Na+ [cytosol]
   Genes: SLC5A5

676. HMR_6990
   iodide [cytosol] <=> iodide [endoplasmic reticulum]

677. HMR_9591
   alanine [extracellular] + chloride [extracellular] + 2 Na+ [extracellular] => alanine [cytosol] + chloride [cytosol] + 2 Na+ [cytosol]
   Genes: SLC6A9

678. HMR_5458
   alanine [cytosol] + glycine [extracellular] <=> alanine [extracellular] + glycine [cytosol]
   Genes: SLC3A2 or SLC7A5 or SLC7A10
   Evidence: PMID 14770309, 14770310

679. HMR_5077
   alanine [extracellular] => alanine [cytosol]
   Genes: (SLC3A2 and SLC7A8) or SLC43A1 or SLC7A1 or SLC7A7 or SLC7A5 or SLC43A2 or SLC7A10 or SLC36A1 or SLC7A2 or SLC7A3
   Evidence: PMID 12930836, 16288981, 911815, 10049700, 10574970, 11389679, 11557028, 11564694, 12824232, 14574404

680. HMR_5473
   alanine [cytosol] + glutamine [extracellular] <=> alanine [extracellular] + glutamine [cytosol]
   Genes: SLC3A2 or SLC7A5 or SLC7A10
   Evidence: PMID 14770309, 14770310

681. HMR_5305
   alanine [extracellular] + Na+ [extracellular] => alanine [cytosol] + Na+ [cytosol]
   Genes: SLC38A1 or SLC38A2 or SLC38A4 or SLC6A15 or SLC7A1 or SLC1A5 or ENSPPYG00000012362 or SLC6A19 or SLC7A2 or SLC7A3
   Evidence: PMID 12845534, 10823827, 11452978, 15632147

682. HMR_5474
   alanine [cytosol] + serine [extracellular] <=> alanine [extracellular] + serine [cytosol]
   Genes: SLC7A5
   Evidence: PMID 14770309, 14770310

683. HMR_5307
   alanine [extracellular] + H+ [cytosol] + 2 Na+ [extracellular] => alanine [cytosol] + H+ [extracellular] + 2 Na+ [cytosol]
   Genes: SLC38A3 or SLC38A5

684. HMR_5475
   alanine [cytosol] + methionine [extracellular] <=> alanine [extracellular] + methionine [cytosol]
   Genes: SLC7A5
   Evidence: PMID 14770309, 14770310

685. HMR_5476
   alanine [cytosol] + tryptophan [extracellular] <=> alanine [extracellular] + tryptophan [cytosol]
   Genes: SLC7A5
   Evidence: PMID 14770309, 14770310

686. HMR_5477
   alanine [cytosol] + phenylalanine [extracellular] <=> alanine [extracellular] + phenylalanine [cytosol]
   Genes: SLC7A5
   Evidence: PMID 14770309, 14770310

687. HMR_5478
   alanine [cytosol] + tyrosine [extracellular] <=> alanine [extracellular] + tyrosine [cytosol]
   Genes: SLC7A5
   Evidence: PMID 14770309, 14770310

688. HMR_5479
   alanine [cytosol] + cysteine [extracellular] <=> alanine [extracellular] + cysteine [cytosol]
   Genes: SLC7A5
   Evidence: PMID 14770309, 14770310

689. HMR_5480
   alanine [cytosol] + leucine [extracellular] <=> alanine [extracellular] + leucine [cytosol]
   Genes: SLC7A5
   Evidence: PMID 14770309, 14770310

690. HMR_5481
   alanine [cytosol] + proline [extracellular] <=> alanine [extracellular] + proline [cytosol]
   Genes: SLC7A5
   Evidence: PMID 14770309, 14770310

691. HMR_5482
   alanine [cytosol] + asparagine [extracellular] <=> alanine [extracellular] + asparagine [cytosol]
   Genes: SLC7A5
   Evidence: PMID 14770309, 14770310

692. HMR_5483
   alanine [cytosol] + valine [extracellular] <=> alanine [extracellular] + valine [cytosol]
   Genes: SLC7A5
   Evidence: PMID 14770309, 14770310

693. HMR_5484
   alanine [cytosol] + threonine [extracellular] <=> alanine [extracellular] + threonine [cytosol]
   Genes: SLC7A5
   Evidence: PMID 14770309, 14770310

694. HMR_5485
   alanine [cytosol] + homoserine [extracellular] <=> alanine [extracellular] + homoserine [cytosol]
   Genes: SLC7A5
   Evidence: PMID 14770309, 14770310

695. HMR_5486
   alanine [cytosol] + isoleucine [extracellular] <=> alanine [extracellular] + isoleucine [cytosol]
   Genes: SLC7A5
   Evidence: PMID 14770309, 14770310

696. HMR_5602
   alanine [extracellular] + glycine [cytosol] + Na+ [extracellular] => alanine [cytosol] + glycine [extracellular] + Na+ [cytosol]
   Genes: SLC7A6 or SLC7A5
   Evidence: PMID 14770309, 14770310

697. HMR_5587
   alanine [cytosol] + glycine [extracellular] + Na+ [extracellular] => alanine [extracellular] + glycine [cytosol] + Na+ [cytosol]
   Genes: SLC7A6 or SLC7A5
   Evidence: PMID 14770309, 14770310

698. HMR_5603
   alanine [extracellular] + glutamine [cytosol] + Na+ [extracellular] => alanine [cytosol] + glutamine [extracellular] + Na+ [cytosol]
   Genes: SLC7A6 or SLC1A5
   Evidence: PMID 14770309, 14770310

699. HMR_5618
   alanine [cytosol] + glutamine [extracellular] + Na+ [extracellular] => alanine [extracellular] + glutamine [cytosol] + Na+ [cytosol]
   Genes: SLC7A6 or SLC1A5
   Evidence: PMID 14770309, 14770310

700. HMR_5604
   alanine [extracellular] + Na+ [extracellular] + serine [cytosol] => alanine [cytosol] + Na+ [cytosol] + serine [extracellular]
   Genes: SLC7A6 or SLC1A5 or ENSPPYG00000012362
   Evidence: PMID 14770309, 14770310

701. HMR_5633
   alanine [cytosol] + Na+ [extracellular] + serine [extracellular] => alanine [extracellular] + Na+ [cytosol] + serine [cytosol]
   Genes: SLC7A6 or SLC1A5 or ENSPPYG00000012362
   Evidence: PMID 14770309, 14770310

702. HMR_5605
   alanine [extracellular] + methionine [cytosol] + Na+ [extracellular] => alanine [cytosol] + methionine [extracellular] + Na+ [cytosol]
   Genes: SLC7A6 or SLC7A5
   Evidence: PMID 14770309, 14770310

703. HMR_5648
   alanine [cytosol] + methionine [extracellular] + Na+ [extracellular] => alanine [extracellular] + methionine [cytosol] + Na+ [cytosol]
   Genes: SLC7A6 or SLC7A5
   Evidence: PMID 14770309, 14770310

704. HMR_5606
   alanine [extracellular] + Na+ [extracellular] + tryptophan [cytosol] => alanine [cytosol] + Na+ [cytosol] + tryptophan [extracellular]
   Genes: SLC7A6 or SLC7A5
   Evidence: PMID 14770309, 14770310

705. HMR_5663
   alanine [cytosol] + Na+ [extracellular] + tryptophan [extracellular] => alanine [extracellular] + Na+ [cytosol] + tryptophan [cytosol]
   Genes: SLC7A6 or SLC7A5
   Evidence: PMID 14770309, 14770310

706. HMR_5607
   alanine [extracellular] + Na+ [extracellular] + phenylalanine [cytosol] => alanine [cytosol] + Na+ [cytosol] + phenylalanine [extracellular]
   Genes: SLC7A6 or SLC7A5
   Evidence: PMID 14770309, 14770310

707. HMR_5678
   alanine [cytosol] + Na+ [extracellular] + phenylalanine [extracellular] => alanine [extracellular] + Na+ [cytosol] + phenylalanine [cytosol]
   Genes: SLC7A6
   Evidence: PMID 14770309, 14770310

708. HMR_5608
   alanine [extracellular] + Na+ [extracellular] + tyrosine [cytosol] => alanine [cytosol] + Na+ [cytosol] + tyrosine [extracellular]
   Genes: SLC7A6 or SLC7A5
   Evidence: PMID 14770309, 14770310

709. HMR_5693
   alanine [cytosol] + Na+ [extracellular] + tyrosine [extracellular] => alanine [extracellular] + Na+ [cytosol] + tyrosine [cytosol]
   Genes: SLC7A6
   Evidence: PMID 14770309, 14770310

710. HMR_5609
   alanine [extracellular] + cysteine [cytosol] + Na+ [extracellular] => alanine [cytosol] + cysteine [extracellular] + Na+ [cytosol]
   Genes: SLC7A6 or SLC1A5 or ENSPPYG00000012362
   Evidence: PMID 14770309, 14770310

711. HMR_5708
   alanine [cytosol] + cysteine [extracellular] + Na+ [extracellular] => alanine [extracellular] + cysteine [cytosol] + Na+ [cytosol]
   Genes: SLC7A6 or SLC1A5 or ENSPPYG00000012362
   Evidence: PMID 14770309, 14770310

712. HMR_5610
   alanine [extracellular] + leucine [cytosol] + Na+ [extracellular] => alanine [cytosol] + leucine [extracellular] + Na+ [cytosol]
   Genes: SLC7A6 or SLC7A5
   Evidence: PMID 14770309, 14770310

713. HMR_5723
   alanine [cytosol] + leucine [extracellular] + Na+ [extracellular] => alanine [extracellular] + leucine [cytosol] + Na+ [cytosol]
   Genes: SLC7A6
   Evidence: PMID 14770309, 14770310

714. HMR_5611
   alanine [extracellular] + Na+ [extracellular] + proline [cytosol] => alanine [cytosol] + Na+ [cytosol] + proline [extracellular]
   Genes: SLC7A6 or SLC7A5
   Evidence: PMID 14770309, 14770310

715. HMR_5738
   alanine [cytosol] + Na+ [extracellular] + proline [extracellular] => alanine [extracellular] + Na+ [cytosol] + proline [cytosol]
   Genes: SLC7A6
   Evidence: PMID 14770309, 14770310

716. HMR_5612
   alanine [extracellular] + asparagine [cytosol] + Na+ [extracellular] => alanine [cytosol] + asparagine [extracellular] + Na+ [cytosol]
   Genes: SLC7A6 or SLC1A5
   Evidence: PMID 14770309, 14770310

717. HMR_5753
   alanine [cytosol] + asparagine [extracellular] + Na+ [extracellular] => alanine [extracellular] + asparagine [cytosol] + Na+ [cytosol]
   Genes: SLC7A6 or SLC1A5
   Evidence: PMID 14770309, 14770310

718. HMR_5613
   alanine [extracellular] + Na+ [extracellular] + valine [cytosol] => alanine [cytosol] + Na+ [cytosol] + valine [extracellular]
   Genes: SLC7A6 or SLC7A5
   Evidence: PMID 14770309, 14770310

719. HMR_5768
   alanine [cytosol] + Na+ [extracellular] + valine [extracellular] => alanine [extracellular] + Na+ [cytosol] + valine [cytosol]
   Genes: SLC7A6
   Evidence: PMID 14770309, 14770310

720. HMR_5614
   alanine [extracellular] + Na+ [extracellular] + threonine [cytosol] => alanine [cytosol] + Na+ [cytosol] + threonine [extracellular]
   Genes: SLC7A6 or SLC1A5 or ENSPPYG00000012362
   Evidence: PMID 14770309, 14770310

721. HMR_5783
   alanine [cytosol] + Na+ [extracellular] + threonine [extracellular] => alanine [extracellular] + Na+ [cytosol] + threonine [cytosol]
   Genes: SLC7A6 or SLC1A5 or ENSPPYG00000012362
   Evidence: PMID 14770309, 14770310

722. HMR_5615
   alanine [extracellular] + homoserine [cytosol] + Na+ [extracellular] => alanine [cytosol] + homoserine [extracellular] + Na+ [cytosol]
   Genes: SLC7A6 or SLC7A5
   Evidence: PMID 14770309, 14770310

723. HMR_5798
   alanine [cytosol] + homoserine [extracellular] + Na+ [extracellular] => alanine [extracellular] + homoserine [cytosol] + Na+ [cytosol]
   Genes: SLC7A6
   Evidence: PMID 14770309, 14770310

724. HMR_5616
   alanine [extracellular] + isoleucine [cytosol] + Na+ [extracellular] => alanine [cytosol] + isoleucine [extracellular] + Na+ [cytosol]
   Genes: SLC7A6 or SLC7A5
   Evidence: PMID 14770309, 14770310

725. HMR_5813
   alanine [cytosol] + isoleucine [extracellular] + Na+ [extracellular] => alanine [extracellular] + isoleucine [cytosol] + Na+ [cytosol]
   Genes: SLC7A6
   Evidence: PMID 14770309, 14770310

726. HMR_5832
   alanine [extracellular] + lysine [cytosol] + Na+ [extracellular] => alanine [cytosol] + lysine [extracellular] + Na+ [cytosol]
   Genes: SLC7A6
   Evidence: PMID 14770309, 14770310

727. HMR_5908
   alanine [cytosol] + lysine [extracellular] => alanine [extracellular] + lysine [cytosol]
   Genes: SLC7A6 and SLC7A9 and SLC3A1
   Evidence: PMID 14770309, 14770310

728. HMR_5833
   alanine [extracellular] + arginine [cytosol] + Na+ [extracellular] => alanine [cytosol] + arginine [extracellular] + Na+ [cytosol]
   Genes: SLC7A6
   Evidence: PMID 14770309, 14770310

729. HMR_5924
   alanine [cytosol] + arginine [extracellular] => alanine [extracellular] + arginine [cytosol]
   Genes: SLC7A6 and SLC7A9 and SLC3A1
   Evidence: PMID 14770309, 14770310

730. HMR_5834
   alanine [extracellular] + Na+ [extracellular] + ornithine [cytosol] => alanine [cytosol] + Na+ [cytosol] + ornithine [extracellular]
   Genes: SLC7A6
   Evidence: PMID 14770309, 14770310

731. HMR_5940
   alanine [cytosol] + ornithine [extracellular] => alanine [extracellular] + ornithine [cytosol]
   Genes: SLC7A6 and SLC7A9 and SLC3A1
   Evidence: PMID 14770309, 14770310

732. HMR_5835
   alanine [extracellular] + histidine [cytosol] + Na+ [extracellular] => alanine [cytosol] + histidine [extracellular] + Na+ [cytosol]
   Genes: SLC7A6
   Evidence: PMID 14770309, 14770310

733. HMR_5956
   alanine [cytosol] + histidine [extracellular] => alanine [extracellular] + histidine [cytosol]
   Genes: SLC7A6 and SLC7A9 and SLC3A1
   Evidence: PMID 14770309, 14770310

734. HMR_5836
   alanine [extracellular] + citrulline [cytosol] + Na+ [extracellular] => alanine [cytosol] + citrulline [extracellular] + Na+ [cytosol]
   Genes: SLC7A6
   Evidence: PMID 14770309, 14770310

735. HMR_5972
   alanine [cytosol] + citrulline [extracellular] => alanine [extracellular] + citrulline [cytosol]
   Genes: SLC7A6 and SLC7A9 and SLC3A1
   Evidence: PMID 14770309, 14770310

736. HMR_6372
   alanine [extracellular] + H+ [extracellular] => alanine [cytosol] + H+ [cytosol]
   Genes: SLC36A4 or SLC36A3 or SLC36A2 or SLC36A1
   Evidence: PMID 12748860

737. HMR_5113
   alanine [cytosol] => alanine [mitochondria]
   Genes: SFXN1
   Evidence: PMID 30442778

738. HMR 4790 (HMR_4790)
   alanine [cytosol] <=> alanine [peroxisome]

739. L-Alanine Reversible Transport via Proton Symport, Lysosomal (ALAt2rL)
   alanine [lysosome] + H+ [lysosome] <=> alanine [cytosol] + H+ [cytosol]
   Genes: SLC36A1
   Evidence: PMID 11390972, 11959859

740. Transport of L-Cystine in Exchange of L-Alanine by B0, +At Transporter (CYSTALArBATtc)
   alanine [cytosol] + cystine [extracellular] => alanine [extracellular] + cystine [cytosol]
   Genes: SLC7A9 and SLC3A1
   Evidence: PMID 10958334, 19184091, 18195088, 11546643

741. HMR 9605 (HMR_9605)
   alanine [extracellular] + H+ [cytosol] + Na+ [extracellular] => alanine [cytosol] + H+ [extracellular] + Na+ [cytosol]
   Genes: SLC38A5

742. Transport of Alanine by Y+Lat1 Or Y+Lat2 with Symporter of H (ALAyLATthc)
   alanine [extracellular] + arginine [cytosol] + H+ [extracellular] => alanine [cytosol] + arginine [extracellular] + H+ [cytosol]
   Genes: (SLC3A2 and SLC7A6) or (SLC3A2 and SLC7A7)
   Evidence: PMID 11546643, 18195088

743. HMR_5068
   arginine [extracellular] => arginine [cytosol]
   Genes: SLC38A4 or SLC7A1 or SLC7A2 or SLC7A3
   Evidence: PMID 17466261, 7718542, 10049700, 10072483, 10391915, 10574970, 11004451, 11311135, 11389679, 11557028, 11564694, 11742812, 11827462, 12117417, 12824232, 14574404, 14770310, 7690540, 9751058, 9759917, 12883891, 16288981, 1904693, 4424190, 6432599, 9868191, 15465786, 16082501

744. HMR_5578
   arginine [cytosol] + lysine [extracellular] <=> arginine [extracellular] + lysine [cytosol]
   Genes: SLC3A2 or SLC7A6 or SLC7A5
   Evidence: PMID 14770309, 14770310

745. HMR_5582
   arginine [cytosol] + ornithine [extracellular] <=> arginine [extracellular] + ornithine [cytosol]
   Genes: SLC7A6 or SLC7A5
   Evidence: PMID 14770309, 14770310

746. HMR_5583
   arginine [cytosol] + histidine [extracellular] <=> arginine [extracellular] + histidine [cytosol]
   Genes: SLC7A6 or SLC7A5
   Evidence: PMID 14770309, 14770310

747. HMR_5584
   arginine [cytosol] + citrulline [extracellular] <=> arginine [extracellular] + citrulline [cytosol]
   Genes: SLC7A6 or SLC7A5
   Evidence: PMID 14770309, 14770310

748. HMR_5923
   arginine [extracellular] + glycine [cytosol] => arginine [cytosol] + glycine [extracellular]
   Genes: SLC7A6 and SLC7A9 and SLC3A1
   Evidence: PMID 14770309, 14770310

749. HMR_5828
   arginine [cytosol] + glycine [extracellular] + Na+ [extracellular] => arginine [extracellular] + glycine [cytosol] + Na+ [cytosol]
   Genes: SLC7A6
   Evidence: PMID 14770309, 14770310

750. HMR_5925
   arginine [extracellular] + glutamine [cytosol] => arginine [cytosol] + glutamine [extracellular]
   Genes: SLC7A6 and SLC7A9 and SLC3A1
   Evidence: PMID 14770309, 14770310

751. HMR_5838
   arginine [cytosol] + glutamine [extracellular] + Na+ [extracellular] => arginine [extracellular] + glutamine [cytosol] + Na+ [cytosol]
   Genes: SLC7A6
   Evidence: PMID 14770309, 14770310

752. HMR_5926
   arginine [extracellular] + serine [cytosol] => arginine [cytosol] + serine [extracellular]
   Genes: SLC7A6 and SLC7A9 and SLC3A1
   Evidence: PMID 14770309, 14770310

753. HMR_5843
   arginine [cytosol] + Na+ [extracellular] + serine [extracellular] => arginine [extracellular] + Na+ [cytosol] + serine [cytosol]
   Genes: SLC7A6
   Evidence: PMID 14770309, 14770310

754. HMR_5927
   arginine [extracellular] + methionine [cytosol] => arginine [cytosol] + methionine [extracellular]
   Genes: SLC7A6 and SLC7A9 and SLC3A1
   Evidence: PMID 14770309, 14770310

755. HMR_5848
   arginine [cytosol] + methionine [extracellular] + Na+ [extracellular] => arginine [extracellular] + methionine [cytosol] + Na+ [cytosol]
   Genes: SLC7A6
   Evidence: PMID 14770309, 14770310

756. HMR_5928
   arginine [extracellular] + tryptophan [cytosol] => arginine [cytosol] + tryptophan [extracellular]
   Genes: SLC7A6 and SLC7A9 and SLC3A1
   Evidence: PMID 14770309, 14770310

757. HMR_5853
   arginine [cytosol] + Na+ [extracellular] + tryptophan [extracellular] => arginine [extracellular] + Na+ [cytosol] + tryptophan [cytosol]
   Genes: SLC7A6
   Evidence: PMID 14770309, 14770310

758. HMR_5929
   arginine [extracellular] + phenylalanine [cytosol] => arginine [cytosol] + phenylalanine [extracellular]
   Genes: SLC7A6 and SLC7A9 and SLC3A1
   Evidence: PMID 14770309, 14770310

759. HMR_5858
   arginine [cytosol] + Na+ [extracellular] + phenylalanine [extracellular] => arginine [extracellular] + Na+ [cytosol] + phenylalanine [cytosol]
   Genes: SLC7A6
   Evidence: PMID 14770309, 14770310

760. HMR_5930
   arginine [extracellular] + tyrosine [cytosol] => arginine [cytosol] + tyrosine [extracellular]
   Genes: SLC7A6 and SLC7A9 and SLC3A1
   Evidence: PMID 14770309, 14770310

761. HMR_5863
   arginine [cytosol] + Na+ [extracellular] + tyrosine [extracellular] => arginine [extracellular] + Na+ [cytosol] + tyrosine [cytosol]
   Genes: SLC7A6
   Evidence: PMID 14770309, 14770310

762. HMR_5931
   arginine [extracellular] + cysteine [cytosol] => arginine [cytosol] + cysteine [extracellular]
   Genes: SLC7A6 and SLC7A9 and SLC3A1
   Evidence: PMID 14770309, 14770310

763. HMR_5868
   arginine [cytosol] + cysteine [extracellular] + Na+ [extracellular] => arginine [extracellular] + cysteine [cytosol] + Na+ [cytosol]
   Genes: SLC7A6
   Evidence: PMID 14770309, 14770310

764. HMR_5932
   arginine [extracellular] + leucine [cytosol] => arginine [cytosol] + leucine [extracellular]
   Genes: SLC7A6 and SLC7A9 and SLC3A1
   Evidence: PMID 14770309, 14770310

765. HMR_5873
   arginine [cytosol] + leucine [extracellular] + Na+ [extracellular] => arginine [extracellular] + leucine [cytosol] + Na+ [cytosol]
   Genes: SLC3A2 or SLC7A7 or SLC7A6
   Evidence: PMID 14770309, 14770310

766. HMR_5933
   arginine [extracellular] + proline [cytosol] => arginine [cytosol] + proline [extracellular]
   Genes: SLC7A6 and SLC7A9 and SLC3A1
   Evidence: PMID 14770309, 14770310

767. HMR_5878
   arginine [cytosol] + Na+ [extracellular] + proline [extracellular] => arginine [extracellular] + Na+ [cytosol] + proline [cytosol]
   Genes: SLC7A6
   Evidence: PMID 14770309, 14770310

768. HMR_5934
   arginine [extracellular] + asparagine [cytosol] => arginine [cytosol] + asparagine [extracellular]
   Genes: SLC7A6 and SLC7A9 and SLC3A1
   Evidence: PMID 14770309, 14770310

769. HMR_5883
   arginine [cytosol] + asparagine [extracellular] + Na+ [extracellular] => arginine [extracellular] + asparagine [cytosol] + Na+ [cytosol]
   Genes: SLC7A6
   Evidence: PMID 14770309, 14770310

770. HMR_5935
   arginine [extracellular] + valine [cytosol] => arginine [cytosol] + valine [extracellular]
   Genes: SLC7A6 and SLC7A9 and SLC3A1
   Evidence: PMID 14770309, 14770310

771. HMR_5888
   arginine [cytosol] + Na+ [extracellular] + valine [extracellular] => arginine [extracellular] + Na+ [cytosol] + valine [cytosol]
   Genes: SLC7A6
   Evidence: PMID 14770309, 14770310

772. HMR_5936
   arginine [extracellular] + threonine [cytosol] => arginine [cytosol] + threonine [extracellular]
   Genes: SLC7A6 and SLC7A9 and SLC3A1
   Evidence: PMID 14770309, 14770310

773. HMR_5893
   arginine [cytosol] + Na+ [extracellular] + threonine [extracellular] => arginine [extracellular] + Na+ [cytosol] + threonine [cytosol]
   Genes: SLC7A6
   Evidence: PMID 14770309, 14770310

774. HMR_5937
   arginine [extracellular] + homoserine [cytosol] => arginine [cytosol] + homoserine [extracellular]
   Genes: SLC7A6 and SLC7A9 and SLC3A1
   Evidence: PMID 14770309, 14770310

775. HMR_5898
   arginine [cytosol] + homoserine [extracellular] + Na+ [extracellular] => arginine [extracellular] + homoserine [cytosol] + Na+ [cytosol]
   Genes: SLC7A6
   Evidence: PMID 14770309, 14770310

776. HMR_5938
   arginine [extracellular] + isoleucine [cytosol] => arginine [cytosol] + isoleucine [extracellular]
   Genes: SLC7A6 and SLC7A9 and SLC3A1
   Evidence: PMID 14770309, 14770310

777. HMR_5903
   arginine [cytosol] + isoleucine [extracellular] + Na+ [extracellular] => arginine [extracellular] + isoleucine [cytosol] + Na+ [cytosol]
   Genes: SLC7A6
   Evidence: PMID 14770309, 14770310

778. HMR_9592
   arginine [extracellular] + chloride [extracellular] + 2 Na+ [extracellular] => arginine [cytosol] + chloride [cytosol] + 2 Na+ [cytosol]
   Genes: SLC6A9

779. HMR_6299
   arginine [cytosol] + lysine [mitochondria] + H+ [inner mitochondria] => arginine [mitochondria] + H+ [mitochondria] + lysine [cytosol]
   Genes: SLC25A2
   Evidence: PMID 14598172

780. HMR_6300
   arginine [mitochondria] + lysine [cytosol] + H+ [inner mitochondria] => arginine [cytosol] + H+ [mitochondria] + lysine [mitochondria]
   Genes: SLC25A2
   Evidence: PMID 14598172

781. HMR_6308
   arginine [cytosol] + ornithine [mitochondria] + H+ [inner mitochondria] => arginine [mitochondria] + H+ [mitochondria] + ornithine [cytosol]
   Genes: SLC25A15 or SLC25A2
   Evidence: PMID 14598172

782. HMR_6307
   arginine [mitochondria] + ornithine [cytosol] + H+ [inner mitochondria] => arginine [cytosol] + H+ [mitochondria] + ornithine [mitochondria]
   Genes: SLC25A15 or SLC25A2
   Evidence: PMID 14598172

783. HMR_6310
   arginine [cytosol] + histidine [mitochondria] + H+ [inner mitochondria] => arginine [mitochondria] + H+ [mitochondria] + histidine [cytosol]
   Genes: SLC25A2
   Evidence: PMID 14598172

784. HMR_6309
   arginine [mitochondria] + H+ [cytosol] + histidine [cytosol] => arginine [cytosol] + H+ [mitochondria] + histidine [mitochondria]
   Genes: SLC25A2
   Evidence: PMID 14598172

785. HMR_6312
   arginine [cytosol] + citrulline [mitochondria] + H+ [inner mitochondria] => arginine [mitochondria] + citrulline [cytosol] + H+ [mitochondria]
   Genes: SLC25A2
   Evidence: PMID 14598172

786. HMR_6311
   arginine [mitochondria] + citrulline [cytosol] + H+ [cytosol] => arginine [cytosol] + citrulline [mitochondria] + H+ [mitochondria]
   Genes: SLC25A2
   Evidence: PMID 14598172

787. HMR_6323
   arginine [cytosol] + H+ [inner mitochondria] => arginine [mitochondria] + H+ [mitochondria]
   Genes: SLC25A15 or SLC25A2
   Evidence: PMID 14598172, 18406340

788. HMR_6324
   arginine [mitochondria] + H+ [cytosol] => arginine [cytosol] + H+ [mitochondria]
   Genes: SLC25A15 or SLC25A2
   Evidence: PMID 14598172, 8132483

789. Arginine Mitochondrial Transport via Ornithine Carrier (ARGtm), EC 4.3.2.1
   arginine [cytosol] + H+ [mitochondria] <=> arginine [mitochondria] + H+ [cytosol]
   Genes: SLC25A15 or SLC25A2
   Evidence: PMID 14598172

790. Transport of Glutamine by Y+Lat1 Or Y+Lat2 with Symporter of H (GLNyLATthc)
   arginine [cytosol] + glutamine [extracellular] + H+ [extracellular] => arginine [extracellular] + glutamine [cytosol] + H+ [cytosol]
   Genes: (SLC3A2 and SLC7A6) or (SLC3A2 and SLC7A7)
   Evidence: PMID 11546643, 18195088

791. Arginine Transport by B0At3 (ARGB0AT3tc)
   arginine [extracellular] + chloride [extracellular] + Na+ [extracellular] => arginine [cytosol] + chloride [cytosol] + Na+ [cytosol]
   Genes: SLC6A18 and CLTRN

792. Transport of L-Histidine by Y+Lat1 Or Y+Lat2 Transporters (HISyLATtc)
   arginine [cytosol] + histidine [extracellular] + Na+ [extracellular] => arginine [extracellular] + histidine [cytosol] + Na+ [cytosol]
   Genes: (SLC3A2 and SLC7A6) or (SLC3A2 and SLC7A7)
   Evidence: PMID 11546643, 18195088

793. Putrescine Export via Putrescine/Arginine Exchanger (PTRCARGte), EC 3.6.3.44
   arginine [extracellular] + putrescine [cytosol] => arginine [cytosol] + putrescine [extracellular]
   Genes: SLC3A2 and SLC7A7

794. Transport of Histidine by Y+Lat1 Or Y+Lat2 with Symporter of H (HISyLATthc)
   arginine [cytosol] + H+ [extracellular] + histidine [extracellular] => arginine [extracellular] + H+ [cytosol] + histidine [cytosol]
   Genes: (SLC3A2 and SLC7A6) or (SLC3A2 and SLC7A7)
   Evidence: PMID 11546643, 18195088

795. Transport by Y+Lat-2 into Extracellular Space (ARGN1ASPMDte)
   arginine [extracellular] + N1-acetylspermidine [cytosol] => arginine [cytosol] + N1-acetylspermidine [extracellular]
   Genes: SLC3A2 and SLC7A6
   Evidence: PMID 18660501

796. Transport of Leucine by Y+Lat1 Or Y+Lat2 with Symporter of H (LEUyLAThtc)
   arginine [cytosol] + H+ [extracellular] + leucine [extracellular] => arginine [extracellular] + H+ [cytosol] + leucine [cytosol]
   Genes: (SLC3A2 and SLC7A6) or (SLC3A2 and SLC7A7)
   Evidence: PMID 11546643, 18195088

797. HMR_5085
   leucine [cytosol] <=> leucine [extracellular]
   Genes: (SLC3A2 and SLC7A8) or SLC43A1 or SLC7A1 or SLC7A7 or SLC7A5 or SLC43A2 or SLC36A1 or SLC7A2 or SLC7A3
   Evidence: PMID 12930836, 16288981, 911815, 10049700, 10574970, 11389679, 11557028, 11564694, 12824232, 14574404

798. HMR_5315
   leucine [extracellular] + Na+ [extracellular] => leucine [cytosol] + Na+ [cytosol]
   Genes: SLC3A2 or SLC38A1 or SLC38A2 or SLC38A4 or SLC6A15 or SLC7A1 or SLC6A19 or SLC7A2 or SLC7A3
   Evidence: PMID 12930836, 17322374

799. HMR_5466
   glycine [cytosol] + leucine [extracellular] <=> glycine [extracellular] + leucine [cytosol]
   Genes: SLC7A5
   Evidence: PMID 14770309, 14770310

800. HMR_5076
   glycine [extracellular] => glycine [cytosol]
   Genes: (SLC3A2 and SLC7A8) or SLC43A1 or SLC7A1 or SLC7A7 or SLC7A5 or SLC43A2 or SLC7A10 or SLC6A18 or SLC36A1 or SLC7A2 or SLC7A3
   Evidence: PMID 12930836, 16288981, 911815, 10049700, 10574970, 11389679, 11557028, 11564694, 12824232, 14574404

801. HMR_5459
   glutamine [cytosol] + glycine [extracellular] <=> glutamine [extracellular] + glycine [cytosol]
   Genes: SLC7A5
   Evidence: PMID 14770309, 14770310

802. HMR_5078
   glutamine [cytosol] <=> glutamine [extracellular]
   Genes: (SLC3A2 and SLC7A8) or SLC43A1 or SLC7A1 or SLC7A7 or SLC7A5 or SLC43A2 or SLC36A1 or SLC7A2 or SLC7A3
   Evidence: PMID 12930836, 16288981, 911815, 10049700, 10574970, 11389679, 11557028, 11564694, 12824232, 14574404

803. HMR_5308
   glutamine [extracellular] + Na+ [extracellular] => glutamine [cytosol] + Na+ [cytosol]
   Genes: SLC38A1 or SLC38A2 or SLC38A4 or SLC6A15 or SLC1A5 or SLC6A19
   Evidence: PMID 12845534, 10823827, 11452978, 15632147

804. HMR_5487
   glutamine [cytosol] + serine [extracellular] <=> glutamine [extracellular] + serine [cytosol]
   Genes: SLC3A2 or SLC7A5 or SLC7A10
   Evidence: PMID 14770309, 14770310

805. HMR_5310
   glutamine [extracellular] + H+ [cytosol] + 2 Na+ [extracellular] => glutamine [cytosol] + H+ [extracellular] + 2 Na+ [cytosol]
   Genes: SLC38A3 or SLC38A5

806. HMR_5488
   glutamine [cytosol] + methionine [extracellular] <=> glutamine [extracellular] + methionine [cytosol]
   Genes: SLC7A5
   Evidence: PMID 14770309, 14770310

807. HMR_5489
   glutamine [cytosol] + tryptophan [extracellular] <=> glutamine [extracellular] + tryptophan [cytosol]
   Genes: SLC7A5
   Evidence: PMID 14770309, 14770310

808. HMR_5490
   glutamine [cytosol] + phenylalanine [extracellular] <=> glutamine [extracellular] + phenylalanine [cytosol]
   Genes: SLC7A5
   Evidence: PMID 14770309, 14770310

809. HMR_5491
   glutamine [cytosol] + tyrosine [extracellular] <=> glutamine [extracellular] + tyrosine [cytosol]
   Genes: SLC7A5
   Evidence: PMID 14770309, 14770310

810. HMR_5492
   cysteine [cytosol] + glutamine [extracellular] <=> cysteine [extracellular] + glutamine [cytosol]
   Genes: (SLC3A2 and SLC7A10) or (SLC3A2 and SLC7A5)
   Evidence: PMID 14770309, 14770310

811. HMR_5084
   cysteine [extracellular] => cysteine [cytosol]
   Genes: (SLC3A2 and SLC7A8) or SLC43A1 or SLC7A1 or SLC7A7 or SLC7A5 or SLC43A2 or SLC7A10 or SLC36A1 or SLC7A2 or SLC7A3
   Evidence: PMID 12930836, 16288981, 911815, 10049700, 10574970, 11389679, 11557028, 11564694, 12824232, 14574404

812. HMR_5465
   cysteine [cytosol] + glycine [extracellular] <=> cysteine [extracellular] + glycine [cytosol]
   Genes: (SLC3A2 and SLC7A8) or SLC7A5
   Evidence: PMID 14770309, 14770310

813. HMR_5504
   cysteine [cytosol] + serine [extracellular] <=> cysteine [extracellular] + serine [cytosol]
   Genes: SLC7A5
   Evidence: PMID 14770309, 14770310

814. HMR_5515
   cysteine [cytosol] + methionine [extracellular] <=> cysteine [extracellular] + methionine [cytosol]
   Genes: SLC7A5
   Evidence: PMID 14770309, 14770310

815. HMR_5525
   cysteine [cytosol] + tryptophan [extracellular] <=> cysteine [extracellular] + tryptophan [cytosol]
   Genes: SLC7A5
   Evidence: PMID 14770309, 14770310

816. HMR_5534
   cysteine [cytosol] + phenylalanine [extracellular] <=> cysteine [extracellular] + phenylalanine [cytosol]
   Genes: SLC7A5 or ABCA1
   Evidence: PMID 14770309, 14770310

817. HMR_5542
   cysteine [cytosol] + tyrosine [extracellular] <=> cysteine [extracellular] + tyrosine [cytosol]
   Genes: SLC7A5
   Evidence: PMID 14770309, 14770310

818. HMR_5550
   cysteine [extracellular] + leucine [cytosol] => cysteine [cytosol] + leucine [extracellular]
   Genes: SLC7A9 and SLC3A1
   Evidence: PMID 14770309, 14770310

819. HMR_5551
   cysteine [cytosol] + proline [extracellular] <=> cysteine [extracellular] + proline [cytosol]
   Genes: SLC7A5
   Evidence: PMID 14770309, 14770310

820. HMR_5552
   asparagine [cytosol] + cysteine [extracellular] <=> asparagine [extracellular] + cysteine [cytosol]
   Genes: SLC7A5
   Evidence: PMID 14770309, 14770310

821. HMR_5088
   asparagine [extracellular] => asparagine [cytosol]
   Genes: (SLC3A2 and SLC7A8) or SLC43A1 or SLC7A1 or SLC7A7 or SLC7A5 or SLC43A2 or SLC36A1 or SLC7A2 or SLC7A3
   Evidence: PMID 12930836, 16288981, 911815, 10049700, 10574970, 11389679, 11557028, 11564694, 12824232, 14574404

822. HMR_5468
   asparagine [cytosol] + glycine [extracellular] <=> asparagine [extracellular] + glycine [cytosol]
   Genes: SLC7A5
   Evidence: PMID 14770309, 14770310

823. HMR_5311
   asparagine [extracellular] + Na+ [extracellular] => asparagine [cytosol] + Na+ [cytosol]
   Genes: SLC38A1 or SLC38A2 or SLC38A4 or SLC6A15
   Evidence: PMID 12845534, 10823827, 11452978, 15632147

824. HMR_5495
   asparagine [cytosol] + glutamine [extracellular] <=> asparagine [extracellular] + glutamine [cytosol]
   Genes: SLC7A5
   Evidence: PMID 14770309, 14770310

825. HMR_5313
   asparagine [extracellular] + H+ [cytosol] + 2 Na+ [extracellular] => asparagine [cytosol] + H+ [extracellular] + 2 Na+ [cytosol]
   Genes: SLC38A3 or SLC38A5

826. HMR_5507
   asparagine [cytosol] + serine [extracellular] <=> asparagine [extracellular] + serine [cytosol]
   Genes: SLC7A5
   Evidence: PMID 14770309, 14770310

827. HMR_5518
   asparagine [cytosol] + methionine [extracellular] <=> asparagine [extracellular] + methionine [cytosol]
   Genes: SLC7A5
   Evidence: PMID 14770309, 14770310

828. HMR_5528
   asparagine [cytosol] + tryptophan [extracellular] <=> asparagine [extracellular] + tryptophan [cytosol]
   Genes: SLC7A5 or ABCA1
   Evidence: PMID 14770309, 14770310

829. HMR_5537
   asparagine [cytosol] + phenylalanine [extracellular] <=> asparagine [extracellular] + phenylalanine [cytosol]
   Genes: SLC7A5 or ABCA1
   Evidence: PMID 14770309, 14770310